Ferroptosis - Phalacrocorax carbo (great cormorant)
KEGG pathway pcao04216
Organism: Phalacrocorax carbo (great cormorant) (Eukaryotes > Animals > Birds > other Neoaves)
Projected from a reference pathway through KEGG orthologs, so not all of it need apply to this organism.
Class: Cellular Processes > Cell growth and death

Ferroptosis is a regulated form of cell death and characterized by a production of reactive oxygen species (ROS) from accumulated iron and lipid peroxidation. It can be induced by experimental compounds (e.g.,erastin, RSL3) or clinical drugs(e.g., sulfasalazine, sorafenib) in cancer cell and certain normal cells. It is involved in multiple physiological and pathological processes, such as cancer cell death, neurodegenerative disease, tissue damage and acute renal failure.

## Interactions and regulation (reference wiring, genes placed by orthology)
- Erastin inhibits SLC7A11/104042031 [SLC7A11].
- Sorafenib (USAN/INN) inhibits SLC7A11/104042031 [SLC7A11].
- L-Glutamate inhibits SLC7A11/104042031 [SLC7A11].
- Sulfasalazine (USP/INN) inhibits SLC7A11/104042031 [SLC7A11].
- Fe3+ binds 104051697 [TF].
- 104051697 [TF] binds TFRC.
- TFRC binds 104051697 [TF].
- VDAC2/VDAC3 indirectly activates Hydroxyl radical/Hydrogen peroxide.
- CYBB indirectly activates Hydroxyl radical/Hydrogen peroxide.
- Fe3+ binds 104053925 [FTH1].
- NCOA4 binds 104053925 [FTH1].

## Genes
- 104042031: cystine/glutamate transporter-like [K13869]
- SLC7A11 (104051330): cystine/glutamate transporter [K13869]
- GCLC (104045657): glutamate--cysteine ligase catalytic subunit [K11204; EC 6.3.2.2]
- GCLM (104041943): glutamate--cysteine ligase regulatory subunit [K11205]
- GSS (104049885): glutathione synthetase [K21456; EC 6.3.2.3]
- ACSL4 (104042260): long-chain-fatty-acid--CoA ligase 4 [K01897; EC 6.2.1.3]
- ACSL3 (104042526): long-chain-fatty-acid--CoA ligase 3 [K01897; EC 6.2.1.3]
- ACSL1 (104049056): long-chain-fatty-acid--CoA ligase 1-like [K01897; EC 6.2.1.3]
- ACSL5 (104049993): long-chain-fatty-acid--CoA ligase 5-like [K01897; EC 6.2.1.3]
- LPCAT3 (104047336): lysophospholipid acyltransferase 5 [K13515; EC 2.3.1.23, 2.3.1.-]
- SAT1 (104044088): diamine acetyltransferase 1 [K00657; EC 2.3.1.57]
- 104051697: ovotransferrin-like [K14736]
- TFRC (104042728): transferrin receptor protein 1 [K06503]
- STEAP3 (104044181): metalloreductase STEAP3 isoform X1 [K10142; EC 1.16.1.-]
- SLC39A8 (104042642): zinc transporter ZIP8 [K14714]
- SLC39A14 (104053452): zinc transporter ZIP14 [K14720]
- SLC40A1 (104050798): solute carrier family 40 member 1 [K14685]
- CP (104053794): ceruloplasmin [K13624; EC 1.16.3.1]
- 104053925: ferritin heavy chain [K00522; EC 1.16.3.1]
- MAP1LC3A (104041049): microtubule-associated proteins 1A/1B light chain 3A [K10435]
- MAP1LC3B (104043675): microtubule-associated proteins 1A/1B light chain 3B [K10435]
- MAP1LC3C (104045349): microtubule-associated proteins 1A/1B light chain 3C [K10435]
- ATG5 (104044297): autophagy protein 5 [K08339]
- ATG7 (104047322): ubiquitin-like modifier-activating enzyme ATG7 [K08337]
- NCOA4 (104040944): nuclear receptor coactivator 4 [K09289]
- HMOX1 (104049616): heme oxygenase 1 [K00510; EC 1.14.14.18]
- VDAC2 (104040230): voltage-dependent anion-selective channel protein 2 [K15040]
- VDAC3 (104040398): voltage-dependent anion-selective channel protein 3 isoform X1 [K15041]
- CYBB (104039881): cytochrome b-245 heavy chain [K21421; EC 1.-.-.-]
